A KEGG organism pathway
Organism: Tumebacillus avium (Prokaryotes > Bacteria > Bacilli > Tumebacillus)
The steps and any description are KEGG's general ones. This genome's genes are matched to them by orthology.

Reaction sequence 1:
1) D-Fructose 6-phosphate <=> D-Mannose 6-phosphate. D-Mannose 6-phosphate <=> D-Fructose 6-phosphate (R00772, EC 5.3.1.8). Catalysed by glucose/mannose-6-phosphate isomerase: CBW65_12435.
2) D-Mannose 6-phosphate <=> D-Mannose 1-phosphate (R01818, EC 5.4.2.8). Catalysed by mannose-1-phosphate guanylyltransferase / phosphomannomutase: CBW65_00530.
3) D-Mannose 1-phosphate => GDP-mannose. GTP + D-Mannose 1-phosphate <=> Diphosphate + GDP-mannose (R00885, EC 2.7.7.13). Catalysed by mannose-1-phosphate guanylyltransferase: CBW65_21705; mannose-1-phosphate guanylyltransferase / phosphomannomutase: CBW65_00530.

Further reactions:
  D-Fructose => D-Fructose 6-phosphate. ATP + D-Fructose <=> ADP + D-Fructose 6-phosphate (R00760, EC 2.7.1.4). Catalysed by fructokinase: CBW65_10230.
  D-Fructose 1,6-bisphosphate => D-Fructose 6-phosphate. D-Fructose 1,6-bisphosphate + H2O <=> D-Fructose 6-phosphate + Orthophosphate (R00762, EC 3.1.3.11). Catalysed by fructose-1,6-bisphosphatase II: CBW65_05340.
  D-Fructose 1,6-bisphosphate <=> D-Glyceraldehyde 3-phosphate. D-Fructose 1,6-bisphosphate <=> Glycerone phosphate + D-Glyceraldehyde 3-phosphate (R01068, EC 4.1.2.13). Catalysed by fructose-bisphosphate aldolase, class II: CBW65_05380.
  D-Glyceraldehyde 3-phosphate <=> Glycerone phosphate (R01015, EC 5.3.1.1). Catalysed by triosephosphate isomerase (TIM): CBW65_10975.
  D-Fructose 1-phosphate <=> Glycerone phosphate + D-Glyceraldehyde (R02568, EC 4.1.2.13). Catalysed by fructose-bisphosphate aldolase, class II: CBW65_05380.
  D-Allose 6-phosphate <=> D-Allulose 6-phosphate (R09030, EC 5.3.1.6). Catalysed by ribose 5-phosphate isomerase B: CBW65_05220.

The pathway described above: Fructose and mannose metabolism - Tumebacillus avium
KEGG pathway tum00051
Class: Metabolism > Carbohydrate metabolism

Modules complete in this genome:
  GDP-Man biosynthesis, Fru-6P => GDP-Man (M01000)
